Glycosylphosphatidylinositol-anchor biosynthesis in Enterospora canceri

Class: Glycolipid biosynthesis. Proteins placed by automatic annotation (unreviewed entries).

Other members. Genes: ECANGB1_1010 (A0A1Y1S598), ECANGB1_2172 (A0A1Y1S635), ECANGB1_2783 (A0A1Y1S8U2), ECANGB1_2765 (A0A1Y1S9T8)
